# Histidine metabolism - Arachis hypogaea (peanut)
KEGG pathway ahf00340
Organism: Arachis hypogaea (peanut) (Eukaryotes > Plants > Eudicots > Pea family)
The steps and any description are KEGG's general ones. This genome's genes are matched to them by orthology.
Class: Metabolism > Amino acid metabolism

## Histidine biosynthesis, PRPP => histidine (module M00026, complete in this genome)
Step 1: 5-Phospho-alpha-D-ribose 1-diphosphate <=> 1-(5-Phospho-D-ribosyl)-ATP. 1-(5-Phospho-D-ribosyl)-ATP + Diphosphate <=> ATP + 5-Phospho-alpha-D-ribose 1-diphosphate (R01071, EC 2.4.2.17). Catalysed by ATP phosphoribosyltransferase: 112741050, 112765946, 112795742.
Step 2: 1-(5-Phospho-D-ribosyl)-ATP => Phosphoribosyl-AMP. 1-(5-Phospho-D-ribosyl)-ATP + H2O <=> Phosphoribosyl-AMP + Diphosphate (R04035, EC 3.6.1.31). Catalysed by phosphoribosyl-AMP cyclohydrolase / phosphoribosyl-ATP pyrophosphohydrolase: 112697078, 112743567, 112754968.
Step 3: Phosphoribosyl-AMP => 5-(5-Phospho-D-ribosylaminoformimino)-1-(5-phosphoribosyl)-imidazole-4-carboxamide. Phosphoribosyl-AMP + H2O <=> 5-(5-Phospho-D-ribosylaminoformimino)-1-(5-phosphoribosyl)-imidazole-4-carboxamide (R04037, EC 3.5.4.19). Catalysed by phosphoribosyl-AMP cyclohydrolase / phosphoribosyl-ATP pyrophosphohydrolase: 112697078, 112743567, 112754968.
Step 4: 5-(5-Phospho-D-ribosylaminoformimino)-1-(5-phosphoribosyl)-imidazole-4-carboxamide <=> N-(5'-Phospho-D-1'-ribulosylformimino)-5-amino-1-(5''-phospho-D-ribosyl)-4-imidazolecarboxamide (R04640, EC 5.3.1.16). Catalysed by phosphoribosylformimino-5-aminoimidazole carboxamide ribotide isomerase: 112726396, 112728844, 112733216, 112758636.
Step 5: N-(5'-Phospho-D-1'-ribulosylformimino)-5-amino-1-(5''-phospho-D-ribosyl)-4-imidazolecarboxamide => D-erythro-1-(Imidazol-4-yl)glycerol 3-phosphate. N-(5'-Phospho-D-1'-ribulosylformimino)-5-amino-1-(5''-phospho-D-ribosyl)-4-imidazolecarboxamide + L-Glutamine <=> D-erythro-1-(Imidazol-4-yl)glycerol 3-phosphate + 1-(5'-Phosphoribosyl)-5-amino-4-imidazolecarboxamide + L-Glutamate (R04558, EC 4.3.2.10). Catalysed by imidazole glycerol-phosphate synthase: 112701940, 112765474.
Step 6: D-erythro-1-(Imidazol-4-yl)glycerol 3-phosphate => 3-(Imidazol-4-yl)-2-oxopropyl phosphate. D-erythro-1-(Imidazol-4-yl)glycerol 3-phosphate <=> 3-(Imidazol-4-yl)-2-oxopropyl phosphate + H2O (R03457, EC 4.2.1.19). Catalysed by imidazoleglycerol-phosphate dehydratase: 112711789, 112720381, 112777224, 112789049.
Step 7: 3-(Imidazol-4-yl)-2-oxopropyl phosphate <=> L-Histidinol phosphate. L-Histidinol phosphate + 2-Oxoglutarate <=> 3-(Imidazol-4-yl)-2-oxopropyl phosphate + L-Glutamate (R03243, EC 2.6.1.9). Catalysed by histidinol-phosphate aminotransferase: 112697622, 112755861.
Step 8: L-Histidinol phosphate => L-Histidinol. L-Histidinol phosphate + H2O <=> L-Histidinol + Orthophosphate (R03013, EC 3.1.3.15). Catalysed by inositol-phosphate phosphatase / L-galactose 1-phosphate phosphatase / histidinol-phosphatase: 112703118, 112703639, 112765607, 112771437.
Step 9: L-Histidinol => L-Histidinal. L-Histidinol + NAD+ <=> L-Histidinal + NADH + H+ (R03012, EC 1.1.1.23). Catalysed by histidinol dehydrogenase: 112734568, 112741481, 112741483, 112792356, 112796190.
Step 10: L-Histidinal => L-Histidine. L-Histidinal + H2O + NAD+ <=> L-Histidine + NADH + H+ (R01163, EC 1.1.1.23). Catalysed by histidinol dehydrogenase: 112734568, 112741481, 112741483, 112792356, 112796190.

## Further reactions
- L-Glutamate + L-Cysteine => gamma-L-Glutamyl-L-cysteine. ATP + L-Glutamate + L-Cysteine <=> ADP + Orthophosphate + gamma-L-Glutamyl-L-cysteine (R00894, EC 6.3.2.2). Catalysed by glutamate---cysteine ligase: 112696427, 112732760, 112754397, 112763542, 112790902.
- Imidazole-4-acetaldehyde => Imidazole-4-acetate. Imidazole-4-acetaldehyde + NAD+ + H2O <=> Imidazole-4-acetate + NADH + H+ (R04065, EC 1.2.1.3). Catalysed by aldehyde dehydrogenase (NAD+): 112695582, 112703272, 112705758, 112706053, 112706654, 112707970, 112717712, 112720319, 112722365, 112723166, 112733037, 112733931, 112736727, 112741653, 112748899, 112750770, 112764215, 112765057, 112770600, 112773076, 112773183, 112788835, 112789616, 112791071, 112791810, 112796333, 112802492; aldehyde dehydrogenase family 7 member A1: 112738351, 112790524.
- Carnosine => beta-Alanyl-N(pi)-methyl-L-histidine. S-Adenosyl-L-methionine + Carnosine <=> S-Adenosyl-L-homocysteine + beta-Alanyl-N(pi)-methyl-L-histidine (R02144, EC 2.1.1.22). Catalysed by carnosine N-methyltransferase: 112740878, 112795599.

## Modules complete in this genome
- Histidine biosynthesis, PRPP => histidine (M00026)
